# Valine, leucine and isoleucine biosynthesis - Microlunatus sp. Gsoil 973
KEGG pathway micg00290
Organism: Microlunatus sp. Gsoil 973 (Prokaryotes > Bacteria > Actinomycetota > Microlunatus)
Projected from a reference pathway through KEGG orthologs, so not all of it need apply to this organism.
Class: Metabolism > Amino acid metabolism

Valine/isoleucine biosynthesis, pyruvate => valine / 2-oxobutanoate => isoleucine (module M00019, complete in this genome)
Step 1: Pyruvate => (S)-2-Acetolactate. (S)-2-Acetolactate + CO2 <=> 2 Pyruvate (R00226, EC 2.2.1.6). Catalysed by acetolactate synthase I/II/III large subunit: GJV80_01455, GJV80_10155; acetolactate synthase I/III small subunit: ilvN (GJV80_10150).
Step 2: (S)-2-Acetolactate <=> 3-Hydroxy-3-methyl-2-oxobutanoic acid (R05071, EC 1.1.1.86). Catalysed by ketol-acid reductoisomerase: ilvC (GJV80_10145).
Step 3: 3-Hydroxy-3-methyl-2-oxobutanoic acid <=> (R)-2,3-Dihydroxy-3-methylbutanoate. (R)-2,3-Dihydroxy-3-methylbutanoate + NADP+ <=> 3-Hydroxy-3-methyl-2-oxobutanoic acid + NADPH + H+ (R04440, EC 1.1.1.86). Catalysed by ketol-acid reductoisomerase: ilvC.
Alternative to steps 2-3: (S)-2-Acetolactate => (R)-2,3-Dihydroxy-3-methylbutanoate. (R)-2,3-Dihydroxy-3-methylbutanoate + NADP+ <=> (S)-2-Acetolactate + NADPH + H+ (R04439, EC 1.1.1.86). Catalysed by ketol-acid reductoisomerase: ilvC.
Step 4: (R)-2,3-Dihydroxy-3-methylbutanoate => 3-Methyl-2-oxobutanoic acid. (R)-2,3-Dihydroxy-3-methylbutanoate <=> 3-Methyl-2-oxobutanoic acid + H2O (R04441, EC 4.2.1.9). Catalysed by dihydroxy-acid dehydratase: ilvD (GJV80_10240).
Step 5: 3-Methyl-2-oxobutanoic acid => L-Valine. L-Valine + 2-Oxoglutarate <=> 3-Methyl-2-oxobutanoic acid + L-Glutamate (R01214, EC 2.6.1.42). Catalysed by branched-chain amino acid aminotransferase: GJV80_10100, GJV80_19215.
Step 6: New starting compound: 2-Oxobutanoate => (S)-2-Aceto-2-hydroxybutanoate. Pyruvate + 2-Oxobutanoate <=> (S)-2-Aceto-2-hydroxybutanoate + CO2 (R08648, EC 2.2.1.6). Catalysed by acetolactate synthase I/II/III large subunit: GJV80_01455, GJV80_10155; acetolactate synthase I/III small subunit: ilvN.
Step 7: (S)-2-Aceto-2-hydroxybutanoate <=> (R)-3-Hydroxy-3-methyl-2-oxopentanoate (R05069, EC 1.1.1.86). Catalysed by ketol-acid reductoisomerase: ilvC.
Step 8: (R)-3-Hydroxy-3-methyl-2-oxopentanoate <=> (R)-2,3-Dihydroxy-3-methylpentanoate. (R)-2,3-Dihydroxy-3-methylpentanoate + NADP+ <=> (R)-3-Hydroxy-3-methyl-2-oxopentanoate + NADPH + H+ (R05068, EC 1.1.1.86). Catalysed by ketol-acid reductoisomerase: ilvC.
Step 9: (R)-2,3-Dihydroxy-3-methylpentanoate => (S)-3-Methyl-2-oxopentanoic acid. (R)-2,3-Dihydroxy-3-methylpentanoate <=> (S)-3-Methyl-2-oxopentanoic acid + H2O (R05070, EC 4.2.1.9). Catalysed by dihydroxy-acid dehydratase: ilvD.
Step 10: (S)-3-Methyl-2-oxopentanoic acid => L-Isoleucine. L-Isoleucine + 2-Oxoglutarate <=> (S)-3-Methyl-2-oxopentanoic acid + L-Glutamate (R02199, EC 2.6.1.42). Catalysed by branched-chain amino acid aminotransferase: GJV80_10100, GJV80_19215.

Leucine biosynthesis, 2-oxoisovalerate => 2-oxoisocaproate (module M00432, complete in this genome)
Step 1: 3-Methyl-2-oxobutanoic acid + Acetyl-CoA => alpha-Isopropylmalate. alpha-Isopropylmalate + CoA <=> Acetyl-CoA + 3-Methyl-2-oxobutanoic acid + H2O (R01213, EC 2.3.3.13). Catalysed by 2-isopropylmalate synthase: leuA (GJV80_01950), GJV80_10090.
Step 2: alpha-Isopropylmalate <=> (2R,3S)-3-Isopropylmalate. alpha-Isopropylmalate <=> 2-Isopropylmaleate + H2O (R03968, EC 4.2.1.33). Catalysed by 3-isopropylmalate/(R)-2-methylmalate dehydratase large subunit: leuC (GJV80_10035); 3-isopropylmalate/(R)-2-methylmalate dehydratase small subunit: leuD (GJV80_10030). Then: (2R,3S)-3-Isopropylmalate <=> 2-Isopropylmaleate + H2O (R04001, EC 4.2.1.33). Catalysed by 3-isopropylmalate/(R)-2-methylmalate dehydratase large subunit: leuC; 3-isopropylmalate/(R)-2-methylmalate dehydratase small subunit: leuD.
Step 3: (2R,3S)-3-Isopropylmalate => 4-Methyl-2-oxopentanoate. (2R,3S)-3-Isopropylmalate + NAD+ <=> (2S)-2-Isopropyl-3-oxosuccinate + NADH + H+ (R04426, EC 1.1.1.85). Catalysed by 3-isopropylmalate dehydrogenase: GJV80_10105. Then: 4-Methyl-2-oxopentanoate + CO2 <=> (2S)-2-Isopropyl-3-oxosuccinate (R01652). Non-enzymatic.

Isoleucine biosynthesis, pyruvate => 2-oxobutanoate (module M00535, partly present)
Step 1: Pyruvate => (R)-2-Methylmalate. Reaction R07399. No gene is listed for this step.
Step 2: (R)-2-Methylmalate => 2-Methylmaleate. (R)-2-Methylmalate <=> 2-Methylmaleate + H2O (R03896, EC 4.2.1.35). Catalysed by 3-isopropylmalate/(R)-2-methylmalate dehydratase large subunit: leuC; 3-isopropylmalate/(R)-2-methylmalate dehydratase small subunit: leuD.
Step 3: 2-Methylmaleate => D-erythro-3-Methylmalate. 2-Methylmaleate + H2O <=> D-erythro-3-Methylmalate (R03898, EC 4.2.1.35). Catalysed by 3-isopropylmalate/(R)-2-methylmalate dehydratase large subunit: leuC; 3-isopropylmalate/(R)-2-methylmalate dehydratase small subunit: leuD.
Step 4: D-erythro-3-Methylmalate => 2-Oxobutanoate. 2-Oxobutanoate + CO2 + NADH + H+ <=> D-erythro-3-Methylmalate + NAD+ (R00994, EC 1.1.1.85). Catalysed by 3-isopropylmalate dehydrogenase: GJV80_10105.

Further reactions
L-Leucine <=> 4-Methyl-2-oxopentanoate. L-Leucine + 2-Oxoglutarate <=> 4-Methyl-2-oxopentanoate + L-Glutamate (R01090, EC 2.6.1.42). Catalysed by branched-chain amino acid aminotransferase: GJV80_10100, GJV80_19215.

Modules complete in this genome
Valine/isoleucine biosynthesis, pyruvate => valine / 2-oxobutanoate => isoleucine (M00019)
Leucine biosynthesis, 2-oxoisovalerate => 2-oxoisocaproate (M00432)
